MapMan bin: Protein modification > glycosylation > N-linked glycosylation > complex N-glycan maturation > class-I glucosidase I
Species: Physcomitrium patens
Database: MapMan bin assignment (PLAZA 5.0)
Identifier: 18.1.1.6.1
Parent bin: Protein modification > glycosylation > N-linked glycosylation > complex N-glycan maturation

Genes assigned to this bin (1):
- LOC112289032 (mannosyl-oligosaccharide glucosidase GCS1)
